Carbon fixation in photosynthetic organisms in unclassified Veillonella (metagenomic species pangenome msp_1799)
Subsystem of Gut microbiome atlas model msp_1799, a genome-scale metabolic model of unclassified Veillonella (metagenomic species pangenome msp_1799). It holds 3 reactions.
The model file names no subsystems; reactions are grouped by the subsystem or pathway that their identifiers have in BiGG, VMH, KEGG or MetaCyc, so a group may be only a fragment of its pathway.

1. D-Ribulose 1,5-bisphosphate carboxy-lyase (dimerizing), EC 4.1.1.39
   H2O + CO2 + D-Ribulose 1,5-bisphosphate -> 2 H+ + 2 3-Phosphoglycerate  (cytosol)

2. D-Fructose 6-phosphate:D-glyceraldehyde-3-phosphate glycolaldehyde, EC 2.2.1.1
   D-fructose-6-phosphate + Glyceraldehyde3-phosphate <-> D-Xylulose5-phosphate + D-Erythrose4-phosphate  (cytosol)

3. Sedoheptulose 1,7-bisphosphate D-glyceraldehyde-3-phosphate-lyase, EC 4.1.2.13
   Sedoheptulose 1,7-bisphosphate <-> Glycerone-phosphate + D-Erythrose4-phosphate  (cytosol)